Pathway: Valine, leucine and isoleucine degradation - Sphingobacterium siyangense
KEGG pathway ssiy00280
Organism: Sphingobacterium siyangense (Prokaryotes > Bacteria > Bacteroidota > Sphingobacterium)
Projected from a reference pathway through KEGG orthologs, so not all of it need apply to this organism.
Class: Metabolism > Amino acid metabolism

## Reactions
L-Leucine <=> 4-Methyl-2-oxopentanoate. L-Leucine + 2-Oxoglutarate <=> 4-Methyl-2-oxopentanoate + L-Glutamate (R01090, EC 2.6.1.42). Catalysed by branched-chain amino acid aminotransferase: JVX97_22030, JVX97_05405, JVX97_05925.
Enzyme N6-(dihydrolipoyl)lysine => Enzyme N6-(lipoyl)lysine. Enzyme N6-(dihydrolipoyl)lysine + NAD+ <=> Enzyme N6-(lipoyl)lysine + NADH + H+ (R07618, EC 1.8.1.4). Catalysed by dihydrolipoyl dehydrogenase: lpdA (JVX97_27675), lpdA (JVX97_27690), lpdA (JVX97_08915).
(S)-3-Hydroxy-3-methylglutaryl-CoA => Acetoacetate. (S)-3-Hydroxy-3-methylglutaryl-CoA <=> Acetyl-CoA + Acetoacetate (R01360, EC 4.1.3.4). Catalysed by hydroxymethylglutaryl-CoA lyase: JVX97_12100.
L-Leucine <=> 4-Methyl-2-oxopentanoate. L-Leucine + H2O + NAD+ <=> 4-Methyl-2-oxopentanoate + Ammonia + NADH + H+ (R01088, EC 1.4.1.9). Catalysed by leucine dehydrogenase: JVX97_12560.
2-Methylbut-2-enoyl-CoA => (2S,3S)-3-Hydroxy-2-methylbutanoyl-CoA. (2S,3S)-3-Hydroxy-2-methylbutanoyl-CoA <=> 2-Methylbut-2-enoyl-CoA + H2O (R04204, EC 4.2.1.17). Catalysed by 3-hydroxyacyl-CoA dehydrogenase / enoyl-CoA hydratase / 3-hydroxybutyryl-CoA epimerase: JVX97_13305.
(2S,3S)-3-Hydroxy-2-methylbutanoyl-CoA <=> 2-Methylacetoacetyl-CoA. (2S,3S)-3-Hydroxy-2-methylbutanoyl-CoA + NAD+ <=> 2-Methylacetoacetyl-CoA + NADH + H+ (R04203, EC 1.1.1.35). Catalysed by 3-hydroxyacyl-CoA dehydrogenase: JVX97_08820; 3-hydroxyacyl-CoA dehydrogenase / enoyl-CoA hydratase / 3-hydroxybutyryl-CoA epimerase: JVX97_13305.
2-Methylacetoacetyl-CoA => Propanoyl-CoA + Acetyl-CoA. Propanoyl-CoA + Acetyl-CoA <=> CoA + 2-Methylacetoacetyl-CoA (R00927, EC 2.3.1.16). Catalysed by acetyl-CoA acyltransferase: JVX97_04975.
Acetyl-CoA <=> Acetoacetyl-CoA. 2 Acetyl-CoA <=> CoA + Acetoacetyl-CoA (R00238, EC 2.3.1.16, 2.3.1.9). Catalysed by acetyl-CoA C-acetyltransferase: JVX97_13315; acetyl-CoA acyltransferase: JVX97_04975.
2-Methylprop-2-enoyl-CoA => (S)-3-Hydroxyisobutyryl-CoA. 2-Methylprop-2-enoyl-CoA + H2O <=> (S)-3-Hydroxyisobutyryl-CoA (R04224, EC 4.2.1.17). Catalysed by 3-hydroxyacyl-CoA dehydrogenase / enoyl-CoA hydratase / 3-hydroxybutyryl-CoA epimerase: JVX97_13305.
(S)-3-Hydroxyisobutyrate <=> (S)-Methylmalonate semialdehyde. (S)-3-Hydroxyisobutyrate + NAD+ <=> (S)-Methylmalonate semialdehyde + NADH + H+ (R05066, EC 1.1.1.31). Catalysed by 3-hydroxyisobutyrate dehydrogenase: JVX97_11720.
(S)-Methylmalonate semialdehyde => Methylmalonate. (S)-Methylmalonate semialdehyde + NAD+ + H2O <=> Methylmalonate + NADH + H+ (R03869, EC 1.2.1.3). Catalysed by aldehyde dehydrogenase (NAD+): JVX97_26895, JVX97_14765.
3-Methylcrotonyl-CoA <=> 3-Hydroxyisovaleryl-CoA. 3-Hydroxyisovaleryl-CoA <=> 3-Methylcrotonyl-CoA + H2O (R04137, EC 4.2.1.17). Catalysed by 3-hydroxyacyl-CoA dehydrogenase / enoyl-CoA hydratase / 3-hydroxybutyryl-CoA epimerase: JVX97_13305.
Acetoacetate => Acetoacetyl-CoA. ATP + Acetoacetate + CoA <=> AMP + Diphosphate + Acetoacetyl-CoA (R01357, EC 6.2.1.16). Catalysed by acetoacetyl-CoA synthetase: JVX97_12085.
L-Valine <=> 3-Methyl-2-oxobutanoic acid. L-Valine + 2-Oxoglutarate <=> 3-Methyl-2-oxobutanoic acid + L-Glutamate (R01214, EC 2.6.1.42). Catalysed by branched-chain amino acid aminotransferase: JVX97_22030, JVX97_05405, JVX97_05925.
L-Valine <=> 3-Methyl-2-oxobutanoic acid. L-Valine + H2O + NAD+ <=> 3-Methyl-2-oxobutanoic acid + Ammonia + NADH + H+ (R01434, EC 1.4.1.9). Catalysed by leucine dehydrogenase: JVX97_12560.
L-Isoleucine <=> (S)-3-Methyl-2-oxopentanoic acid. L-Isoleucine + 2-Oxoglutarate <=> (S)-3-Methyl-2-oxopentanoic acid + L-Glutamate (R02199, EC 2.6.1.42). Catalysed by branched-chain amino acid aminotransferase: JVX97_22030, JVX97_05405, JVX97_05925.
